Protein lipoylation via endogenous pathway in Wolbachia pipientis

Class: Protein modification. Proteins placed by automatic annotation (unreviewed entries).

Sub-pathway: protein N(6)-(lipoyl)lysine from octanoyl-[acyl-carrier-protein]
Step 1 of 2: lipoyl(octanoyl) transferase (EC 2.3.1.181). Genes: BIY23_03630 (A0A1E7QJ33)
  octanoyl-[ACP] + L-lysyl-[protein] = N(6)-octanoyl-L-lysyl-[protein] + holo-[ACP] + H(+) [RHEA:17665]
Step 2 of 2: lipoyl synthase (EC 2.8.1.8). Genes: lipA (BIY23_01360, A0A1E7QLM0)
  [[Fe-S] cluster scaffold protein carrying a second [4Fe-4S](2+) cluster] + N(6)-octanoyl-L-lysyl-[protein] + 2 oxidized [2Fe-2S]-[ferredoxin] + 2 S-adenosyl-L-methionine + 4 H(+) = [[Fe-S] cluster scaffold protein] + N(6)-[(R)-dihydrolipoyl]-L-lysyl-[protein] + 4 Fe(3+) + 2 hydrogen sulfide + 2 5'-deoxyadenosine + 2 L-methionine + 2 reduced [2Fe-2S]-[ferredoxin] [RHEA:16585]
